EMBL GEMs Knoellia subterranea KCTC 19937: Fatty Acid Metabolism
Organism: Knoellia subterranea KCTC 19937
9 reactions and 7 genes.
The model file names no subsystems; reactions are grouped by the subsystem or pathway that their identifiers have in BiGG, VMH, KEGG or MetaCyc, so a group may be only a fragment of its pathway.

1. Palmitoyl CoA desaturase  n C160CoA   n C161CoA, EC 1.14.19.1
   H+ + Nicotinamide adenine dinucleotide phosphate - reduced + O2 + Palmitoyl-CoA (n-C16:0CoA) → 2 H2O + Hexadecenoyl-CoA (n-C16:1CoA) + Nicotinamide adenine dinucleotide phosphate  (cytosol)
   Genes: WP_035904111.1

2. Stearoyl CoA desaturase  n C180CoA   n C181CoA, EC 1.14.19.1
   H+ + Nicotinamide adenine dinucleotide phosphate - reduced + O2 + Stearoyl-CoA (n-C18:0CoA) → 2 H2O + Nicotinamide adenine dinucleotide phosphate + Octadecenoyl-CoA (n-C18:1CoA)  (cytosol)
   Genes: WP_035904295.1

3. FAO10
   ATP + 9 Coenzyme A + 7 Flavin adenine dinucleotide oxidized + 8 H2O + 8 Nicotinamide adenine dinucleotide + Octadecenoate (n-C18:1) → 9 Acetyl-CoA + AMP + 7 Flavin adenine dinucleotide reduced + 8 H+ + 8 Nicotinamide adenine dinucleotide - reduced + Diphosphate  (cytosol)
   Genes: WP_035902211.1 and WP_035902234.1 and WP_035905468.1 and WP_035905470.1

4. FAO11
   ATP + 8 Coenzyme A + 6 Flavin adenine dinucleotide oxidized + 7 H2O + Hexadecenoate (n-C16:1) + 7 Nicotinamide adenine dinucleotide → 8 Acetyl-CoA + AMP + 6 Flavin adenine dinucleotide reduced + 7 H+ + 7 Nicotinamide adenine dinucleotide - reduced + Diphosphate  (cytosol)
   Genes: WP_035902211.1 and WP_035902234.1 and WP_035905468.1 and WP_035905470.1

5. Fatty acid oxidation (n-C16:0)
   ATP + 8 Coenzyme A + 7 Flavin adenine dinucleotide oxidized + 7 H2O + Hexadecanoate (n-C16:0) + 7 Nicotinamide adenine dinucleotide → 8 Acetyl-CoA + AMP + 7 Flavin adenine dinucleotide reduced + 7 H+ + 7 Nicotinamide adenine dinucleotide - reduced + Diphosphate  (cytosol)
   Genes: WP_035902211.1 and WP_035902234.1 and WP_035905468.1 and WP_035905470.1

6. Fatty acid oxidation (octadecanoate)
   ATP + 9 Coenzyme A + 8 Flavin adenine dinucleotide oxidized + 8 H2O + 8 Nicotinamide adenine dinucleotide + Octadecanoate (n-C18:0) → 9 Acetyl-CoA + AMP + 8 Flavin adenine dinucleotide reduced + 8 H+ + 8 Nicotinamide adenine dinucleotide - reduced + Diphosphate  (cytosol)
   Genes: WP_035902211.1 and WP_035902234.1 and WP_035905468.1 and WP_035905470.1

7. Fatty acid synthase  n C140, EC 2.3.1.85
   Dodecanoate (n-C12:0) + 3 H+ + Malonyl-CoA + 2 Nicotinamide adenine dinucleotide phosphate - reduced → CO2 + Coenzyme A + H2O + 2 Nicotinamide adenine dinucleotide phosphate + Tetradecanoate (n-C14:0)  (cytosol)
   Genes: WP_035901588.1

8. Fatty acid oxidation (tetradecanoate)
   ATP + 7 Coenzyme A + 6 Flavin adenine dinucleotide oxidized + 6 H2O + 6 Nicotinamide adenine dinucleotide + Tetradecanoate (n-C14:0) → 7 Acetyl-CoA + AMP + 6 Flavin adenine dinucleotide reduced + 6 H+ + 6 Nicotinamide adenine dinucleotide - reduced + Diphosphate  (cytosol)
   Genes: WP_035902211.1 and WP_035902234.1 and WP_035905468.1 and WP_035905470.1

9. PLCD
   H2O + Phosphatidyl 1D myo inositol → 1,2-Diacyl-sn-glycerol (dihexadecanoyl, n-C16:0) + H+ + 1D-myo-Inositol 1-phosphate  (cytosol)

Genes: WP_035904111.1, WP_035904295.1, WP_035902211.1, WP_035902234.1, WP_035905468.1, WP_035905470.1, WP_035901588.1